2561898.4 (emmamglass/ProbioticsAndWomensHealth): Propanoate metabolism
Organism: Candidatus Campylobacter infans
7 reactions and 7 genes.
The model file names no subsystems; reactions are grouped by the subsystem or pathway that their identifiers have in BiGG, VMH, KEGG or MetaCyc, so a group may be only a fragment of its pathway.
Identifiers like caj:CIG1485E_1061 are KEGG genes, often of other species, which seem to stand in for this genome's matching genes.

reaction | equation | compartment | EC | gene rule | PMID
rxn28107_c: PTAALT-RXN | Propionyl-CoA + Phosphate ⇌ Propionyl phosphate + CoA | cytosol | 2.3.1.-, 2.3.1.222, 2.3.1.8 | caj:CIG1485E_1061 | -
rxn28091_c: ATP:propanoate phosphotransferase | Propionate + ATP ⇌ ADP + Propionyl phosphate | cytosol | 2.7.2.1, 2.7.2.15 | cff:CFF8240_0812 | -
rxn33042_c: 1-Aminocyclopropane-1-Carboxylate Deaminase | 1-Aminocyclopropane-1-carboxylate + H2O ⇌ NH3 + 2-Oxobutyrate | cytosol | 3.5.99.7, 4.1.99.4- | cfp:CR44_02655 | -
rxn32739_c: Propanoyl-Coa:Oxaloacetate C-Propanoyltransferase | H2O + Oxaloacetate + Propionyl-CoA → CoA + H+ + 2-Methylcitrate | cytosol | 2.3.3.5, 4.1.3.31 | had:CDV25_01660 | -
rxn33492_c: 2-Hydroxybutane-1,2,3-tricarboxylate hydro-lyase | 2-Methylcitrate ⇌ cis-2-Methylaconitate + H2O | cytosol | 4.2.1.79 | hhe:HH_0399 | -
rxn33789_c: 2-Methylisocitrate Dehydratase | H2O + cis-2-Methylaconitate ⇌ Methylisocitrate | cytosol | 4.2.1.99 | clx:CLAN_1018 | -
rxn31866_c: (2S,3R)-3-Hydroxybutane-1,2,3-tricarboxylate pyruvate-lyase | Methylisocitrate ⇌ Pyruvate + Succinate | cytosol | 4.1.3.30 | smul:SMUL_2196 | -

Genes: caj:CIG1485E_1061, hhe:HH_0399, clx:CLAN_1018, smul:SMUL_2196, cff:CFF8240_0812, cfp:CR44_02655, had:CDV25_01660